L-kynurenine degradation in Paraburkholderia atlantica

Class: Amino-acid degradation. Proteins placed by automatic annotation (unreviewed entries).

Sub-pathway: L-alanine and anthranilate from L-kynurenine
Step 1 of 1: kynureninase (EC 3.7.1.3). Genes: kynU (HDG40_005914, A0A6I1QDG1)
  3-hydroxy-L-kynurenine + H2O = 3-hydroxyanthranilate + L-alanine + H(+) [RHEA:25143]
  L-kynurenine + H2O = anthranilate + L-alanine + H(+) [RHEA:16813]
